A KEGG organism pathway
Organism: Tabrizicola piscis (Prokaryotes > Bacteria > Alphaproteobacteria > Tabrizicola)
Derived from the reference map by orthology, which does not show that the pathway is active here.

Reaction sequence 1:
(1) Propanoyl-CoA => (S)-Methylmalonyl-CoA. ATP + Propanoyl-CoA + HCO3- <=> ADP + Orthophosphate + (S)-Methylmalonyl-CoA (R01859, EC 6.4.1.3). Catalysed by propionyl-CoA carboxylase alpha subunit: EI545_06395; propionyl-CoA carboxylase beta subunit: EI545_06415.
(2) (S)-Methylmalonyl-CoA <=> (R)-Methylmalonyl-CoA. (R)-Methylmalonyl-CoA <=> (S)-Methylmalonyl-CoA (R02765, EC 5.1.99.1). Catalysed by methylmalonyl-CoA/ethylmalonyl-CoA epimerase: mce (EI545_15255).
(3) (R)-Methylmalonyl-CoA <=> Succinyl-CoA (R00833, EC 5.4.99.2). Catalysed by methylmalonyl-CoA mutase: EI545_06385.

Further reactions:
- L-Leucine <=> 4-Methyl-2-oxopentanoate. L-Leucine + 2-Oxoglutarate <=> 4-Methyl-2-oxopentanoate + L-Glutamate (R01090, EC 2.6.1.42). Catalysed by branched-chain amino acid aminotransferase: EI545_10275, EI545_10730.
- Enzyme N6-(dihydrolipoyl)lysine => Enzyme N6-(lipoyl)lysine. Enzyme N6-(dihydrolipoyl)lysine + NAD+ <=> Enzyme N6-(lipoyl)lysine + NADH + H+ (R07618, EC 1.8.1.4). Catalysed by dihydrolipoyl dehydrogenase: lpdA (EI545_07055), lpdA (EI545_19910).
- 3-Methylbutanoyl-CoA => 3-Methylcrotonyl-CoA. 3-Methylbutanoyl-CoA + FAD <=> 3-Methylcrotonyl-CoA + FADH2 (R04095, EC 1.3.8.7). Catalysed by acyl-CoA dehydrogenase: EI545_11355, EI545_14060.
- (S)-2-Methylbutanoyl-CoA => 2-Methylbut-2-enoyl-CoA. (S)-2-Methylbutanoyl-CoA + Acceptor <=> 2-Methylbut-2-enoyl-CoA + Reduced acceptor (R03172, EC 1.3.8.7). Catalysed by acyl-CoA dehydrogenase: EI545_11355, EI545_14060.
- 2-Methylbut-2-enoyl-CoA => (2S,3S)-3-Hydroxy-2-methylbutanoyl-CoA. (2S,3S)-3-Hydroxy-2-methylbutanoyl-CoA <=> 2-Methylbut-2-enoyl-CoA + H2O (R04204, EC 4.2.1.17). Catalysed by 3-hydroxyacyl-CoA dehydrogenase / enoyl-CoA hydratase / 3-hydroxybutyryl-CoA epimerase: EI545_13915.
- (2S,3S)-3-Hydroxy-2-methylbutanoyl-CoA <=> 2-Methylacetoacetyl-CoA. (2S,3S)-3-Hydroxy-2-methylbutanoyl-CoA + NAD+ <=> 2-Methylacetoacetyl-CoA + NADH + H+ (R04203, EC 1.1.1.35). Catalysed by 3-hydroxyacyl-CoA dehydrogenase / enoyl-CoA hydratase / 3-hydroxybutyryl-CoA epimerase: EI545_13915.
- Acetyl-CoA <=> Acetoacetyl-CoA. 2 Acetyl-CoA <=> CoA + Acetoacetyl-CoA (R00238, EC 2.3.1.9). Catalysed by acetyl-CoA C-acetyltransferase: EI545_02950, EI545_06500, EI545_10325, EI545_13890.
- 2-Methylpropanoyl-CoA => 2-Methylprop-2-enoyl-CoA. 2-Methylpropanoyl-CoA + Acceptor <=> 2-Methylprop-2-enoyl-CoA + Reduced acceptor (R02661, EC 1.3.8.7). Catalysed by acyl-CoA dehydrogenase: EI545_11355, EI545_14060.
- 2-Methylprop-2-enoyl-CoA => (S)-3-Hydroxyisobutyryl-CoA. 2-Methylprop-2-enoyl-CoA + H2O <=> (S)-3-Hydroxyisobutyryl-CoA (R04224, EC 4.2.1.17). Catalysed by 3-hydroxyacyl-CoA dehydrogenase / enoyl-CoA hydratase / 3-hydroxybutyryl-CoA epimerase: EI545_13915.
- (S)-3-Hydroxyisobutyrate <=> (S)-Methylmalonate semialdehyde. (S)-3-Hydroxyisobutyrate + NAD+ <=> (S)-Methylmalonate semialdehyde + NADH + H+ (R05066, EC 1.1.1.31). Catalysed by 3-hydroxyisobutyrate dehydrogenase: EI545_16170, EI545_01730.
- (S)-Methylmalonate semialdehyde => Methylmalonate. (S)-Methylmalonate semialdehyde + NAD+ + H2O <=> Methylmalonate + NADH + H+ (R03869, EC 1.2.1.3). Catalysed by aldehyde dehydrogenase (NAD+): EI545_01480, EI545_09885.
- Methylmalonate => (R)-Methylmalonyl-CoA. Methylmalonate + CoA + ATP <=> (R)-Methylmalonyl-CoA + AMP + Diphosphate (R03383, EC 6.2.1.-). Catalysed by malonyl-CoA/methylmalonyl-CoA synthetase: EI545_14985.
- 3-Methylcrotonyl-CoA <=> 3-Hydroxyisovaleryl-CoA. 3-Hydroxyisovaleryl-CoA <=> 3-Methylcrotonyl-CoA + H2O (R04137, EC 4.2.1.17). Catalysed by 3-hydroxyacyl-CoA dehydrogenase / enoyl-CoA hydratase / 3-hydroxybutyryl-CoA epimerase: EI545_13915.
- Acetoacetate <=> Acetoacetyl-CoA. Succinyl-CoA + Acetoacetate <=> Succinate + Acetoacetyl-CoA (R00410, EC 2.8.3.5). Catalysed by 3-oxoacid CoA-transferase subunit A: EI545_15745; 3-oxoacid CoA-transferase subunit B: EI545_15740.
- L-Valine <=> 3-Methyl-2-oxobutanoic acid. L-Valine + 2-Oxoglutarate <=> 3-Methyl-2-oxobutanoic acid + L-Glutamate (R01214, EC 2.6.1.42). Catalysed by branched-chain amino acid aminotransferase: EI545_10275, EI545_10730.
- 2-Methyl-3-oxopropanoate => Propanoyl-CoA. 2-Methyl-3-oxopropanoate + CoA + NAD+ <=> Propanoyl-CoA + CO2 + NADH + H+ (R00922, EC 1.2.1.27). Catalysed by malonate-semialdehyde dehydrogenase (acetylating) / methylmalonate-semialdehyde dehydrogenase: EI545_19935.
- L-Isoleucine <=> (S)-3-Methyl-2-oxopentanoic acid. L-Isoleucine + 2-Oxoglutarate <=> (S)-3-Methyl-2-oxopentanoic acid + L-Glutamate (R02199, EC 2.6.1.42). Catalysed by branched-chain amino acid aminotransferase: EI545_10275, EI545_10730.
- L-3-Aminoisobutanoate <=> (S)-Methylmalonate semialdehyde. L-Alanine + (S)-Methylmalonate semialdehyde <=> Pyruvate + L-3-Aminoisobutanoate (R04187, EC 2.6.1.18). Catalysed by beta-alanine--pyruvate transaminase: EI545_00670.

Compounds on the reference map, across all species:
Acetyl-CoA; Thiamin diphosphate; Succinyl-CoA; Propanoyl-CoA; L-Leucine; 3-Methyl-2-oxobutanoic acid; Acetoacetate; L-Valine; 4-Methyl-2-oxopentanoate; Acetoacetyl-CoA; 2-Methyl-3-oxopropanoate; (S)-3-Hydroxy-3-methylglutaryl-CoA; L-Isoleucine; 2-Methylpropanoyl-CoA; (S)-3-Methyl-2-oxopentanoic acid; (S)-Methylmalonyl-CoA; (R)-3-Amino-2-methylpropanoate; (R)-Methylmalonyl-CoA; Methylmalonate; 3-Methylbutanoyl-CoA; 3-Methylcrotonyl-CoA; 3-Methylglutaconyl-CoA; L-3-Aminoisobutanoate; 2-Methylacetoacetyl-CoA; 2-Methylbut-2-enoyl-CoA; 2-Methylprop-2-enoyl-CoA; (2S,3S)-3-Hydroxy-2-methylbutanoyl-CoA; Branched chain fatty acid; 3-Hydroxyisovaleryl-CoA; (S)-3-Hydroxyisobutyryl-CoA; (S)-3-Hydroxyisobutyrate; (S)-Methylmalonate semialdehyde; Enzyme N6-(lipoyl)lysine; Enzyme N6-(dihydrolipoyl)lysine; 3-Methyl-1-hydroxybutyl-ThPP; [Dihydrolipoyllysine-residue (2-methylpropanoyl)transferase] S-(3-methylbutanoyl)dihydrolipoyllysine; 2-Methyl-1-hydroxypropyl-ThPP; [Dihydrolipoyllysine-residue (2-methylpropanoyl)transferase] S-(2-methylpropanoyl)dihydrolipoyllysine; 2-Methyl-1-hydroxybutyl-ThPP; [Dihydrolipoyllysine-residue (2-methylpropanoyl)transferase] S-(2-methylbutanoyl)dihydrolipoyllysine; (S)-2-Methylbutanoyl-CoA; 3-Hydroxyisovalerate

The pathway described above: Valine, leucine and isoleucine degradation - Tabrizicola piscis
KEGG pathway taw00280
Class: Metabolism > Amino acid metabolism

Modules complete in this genome:
- Propanoyl-CoA metabolism, propanoyl-CoA => succinyl-CoA (M00741)

Related pathways:
- Citrate cycle (TCA cycle); Pyrimidine metabolism; Valine, leucine and isoleucine biosynthesis; Propanoate metabolism; Terpenoid backbone biosynthesis
